One subsystem of AGORA2 Raoultella ornithinolytica ornithinolytica strain S12, a genome-scale metabolic model of Raoultella ornithinolytica ornithinolytica strain S12, version 2.01: 21 reactions and 16 genes.

reaction | equation | compartment | EC | gene rule | PMID
4-amino-4-deoxychorismate synthase | chorismate + L-glutamine → 4-amino-4-deoxychorismate + L-glutamate | cytosol | 2.6.1.85 | TE10_RS00335 or TE10_RS12455 or TE10_RS18150 | -
4-aminobenzoate synthase | 4-amino-4-deoxychorismate → 4-Aminobenzoate + proton + Pyruvate | cytosol | 4.1.3.38 | TE10_RS11365 | -
dihydropteroate synthase | 2-Amino-4-hydroxy-6-hydroxymethyl-7,8-dihydropteridine + 4-Aminobenzoate → Dihydropteroate + Water | cytosol | 2.5.1.15 | TE10_RS24895 | -
dihydrofolate synthase | ATP + Dihydropteroate + L-glutamate → ADP + 7,8-Dihydrofolate + proton + hydrogenphosphate | cytosol | 6.3.2.12 | TE10_RS20440 and TE10_RS20440 | -
dihydrofolate reductase | 7,8-Dihydrofolate + Nicotinamide adenine dinucleotide phosphate ⇌ Folate + Nicotinamide adenine dinucleotide phosphate - reduced | cytosol | 1.5.1.3 | TE10_RS15960 or TE10_RS06005 | -
Dihydrofolate Reductase | 7,8-Dihydrofolate + proton + Nicotinamide adenine dinucleotide phosphate - reduced ⇌ Nicotinamide adenine dinucleotide phosphate + 5,6,7,8-Tetrahydrofolate | cytosol | 1.5.1.3 | TE10_RS15960 or TE10_RS06005 | -
TetrahydrofolateL-glutamate gamma-ligase (ADP-forming) | ATP + L-glutamate + 5,6,7,8-Tetrahydrofolate → ADP + proton + hydrogenphosphate + Tetrahydrofolyl-[Glu](2) | cytosol | 6.3.2.17 | TE10_RS20440 and TE10_RS20440 | -
dihydropteroate synthase | 2-Amino-4-hydroxy-6-hydroxymethyl-7,8-dihydropteridine diphosphate + 4-Aminobenzoate → Dihydropteroate + Diphosphate | cytosol | 2.5.1.15 | TE10_RS24895 | -
Folylpolyglutamate Synthetase (10Fthf) | 10-Formyltetrahydrofolate + ATP + 4 L-glutamate → 10-formyltetrahydrofolate-[Glu](5) + ADP + 3 Water + proton + hydrogenphosphate | cytosol | 6.3.2.17 | TE10_RS20440 and TE10_RS20440 | -
alkaline phosphatase (Dihydroneopterin) | 7,8-dihydroneopterin 3-triphosphate(4-) + 3 Water → Dihydroneopterin + 2 proton + 3 hydrogenphosphate | cytosol | 3.1.3.1 | TE10_RS07395 | -
dihydroneopterin aldolase | Dihydroneopterin → 2-Amino-4-hydroxy-6-hydroxymethyl-7,8-dihydropteridine + glycolaldehyde | cytosol | 4.1.2.25 | TE10_RS24310 | -
2-amino-4-hydroxy-6-hydroxymethyldihydropteridine diphosphokinase | 2-Amino-4-hydroxy-6-hydroxymethyl-7,8-dihydropteridine + ATP → 2-Amino-4-hydroxy-6-hydroxymethyl-7,8-dihydropteridine diphosphate + AMP + proton | cytosol | 2.7.6.3 | TE10_RS06450 | -
5-Formethyltetrahydrofolate Cyclo-Ligase | 5-formyltetrahydrofolate(2-) + ATP → ADP + 5,10-Methenyltetrahydrofolate + hydrogenphosphate | cytosol | 6.3.3.2 | TE10_RS23635 | -
Methenyltetrahydrofolate Cyclohydrolase | Water + 5,10-Methenyltetrahydrofolate ⇌ 10-Formyltetrahydrofolate + proton | cytosol | 3.5.4.9 | TE10_RS08180 and TE10_RS08180 | -
formyltetrahydrofolate deformylase | 10-Formyltetrahydrofolate + Water → Formate + proton + 5,6,7,8-Tetrahydrofolate | cytosol | 3.5.1.10 | TE10_RS17510 | -
Methylenetetrahydrofolate Dehydrogenase (NADP) | 5,10-Methylenetetrahydrofolate + Nicotinamide adenine dinucleotide phosphate ⇌ 5,10-Methenyltetrahydrofolate + Nicotinamide adenine dinucleotide phosphate - reduced | cytosol | 1.5.1.5 | TE10_RS08180 and TE10_RS08180 | -
methylenetetrahydrofolate reductase NADPH2 | 5-Methyltetrahydrofolate + Nicotinamide adenine dinucleotide phosphate ⇌ 2 proton + 5,10-Methylenetetrahydrofolate + Nicotinamide adenine dinucleotide phosphate - reduced | cytosol | 1.5.1.20 | TE10_RS02830 | -
GTP 7, 8-8, 9-Dihydrolase | GTP + Water → Formamidopyrimidine nucleoside triphosphate | cytosol | 3.5.4.16 | TE10_RS19805 | -
Formamidopyrimidine Nucleoside Triphosphate 7, 8-8, 9-Dihydrolase | Formamidopyrimidine nucleoside triphosphate + Water → 2,5-Diaminopyrimidine nucleoside triphosphate + Formate + proton | cytosol | 3.5.4.16 | TE10_RS19805 | -
GTP 7, 8-8, 9-Dihydrolase | 2,5-Diaminopyrimidine nucleoside triphosphate → 2,5-Diamino-6-(5-triphosphoryl-3,4-trihydroxy-2-oxopentyl)- amino-4-oxopyrimidine | cytosol | 3.5.4.16 | TE10_RS19805 | -
2-Amino-4-Hydroxy-6- (Erythro-1, 2, 3-Trihydroxypropyl) Dihydropteridine Triphosphate 7, 8-8, 9-Dihydrolase | 7,8-dihydroneopterin 3-triphosphate(4-) + Water → 2,5-Diamino-6-(5-triphosphoryl-3,4-trihydroxy-2-oxopentyl)- amino-4-oxopyrimidine | cytosol | 3.5.4.16 | TE10_RS19805 | -

Genes: TE10_RS11365, TE10_RS00335, TE10_RS12455, TE10_RS18150, TE10_RS07395, TE10_RS15960, TE10_RS06005, TE10_RS20440, TE10_RS24310, TE10_RS24895, TE10_RS23635, TE10_RS17510, TE10_RS06450, TE10_RS02830, TE10_RS08180, TE10_RS19805

Subsystem: Folate metabolism